Pathway: Lysine biosynthesis - Stenotrophomonas cyclobalanopsidis
KEGG pathway scyc00300
Organism: Stenotrophomonas cyclobalanopsidis (Prokaryotes > Bacteria > other Gammaproteobacteria > Stenotrophomonas)
The steps and any description are KEGG's general ones. This genome's genes are matched to them by orthology.
Only part of this genome's gene assignments is listed here.
Class: Metabolism > Amino acid metabolism

Lysine biosynthesis, succinyl-DAP pathway, aspartate => lysine (module M00016, complete in this genome):
(1) L-Aspartate => 4-Phospho-L-aspartate. ATP + L-Aspartate <=> ADP + 4-Phospho-L-aspartate (R00480, EC 2.7.2.4). Catalysed by bifunctional aspartokinase / homoserine dehydrogenase 1: thrA (AB1723_04710).
(2) 4-Phospho-L-aspartate => L-Aspartate 4-semialdehyde. Reaction R02291.
(3) L-Aspartate 4-semialdehyde => (2S,4S)-4-Hydroxy-2,3,4,5-tetrahydrodipicolinate. L-Aspartate 4-semialdehyde + Pyruvate <=> (2S,4S)-4-Hydroxy-2,3,4,5-tetrahydrodipicolinate + H2O (R10147, EC 4.3.3.7). Catalysed by 4-hydroxy-tetrahydrodipicolinate synthase: dapA (AB1723_03630).
(4) (2S,4S)-4-Hydroxy-2,3,4,5-tetrahydrodipicolinate => 2,3,4,5-Tetrahydrodipicolinate. 2,3,4,5-Tetrahydrodipicolinate + NAD+ + H2O <=> (2S,4S)-4-Hydroxy-2,3,4,5-tetrahydrodipicolinate + NADH + H+ (R04198, EC 1.17.1.8). Catalysed by 4-hydroxy-tetrahydrodipicolinate reductase: dapB (AB1723_04940). Alternatively: 2,3,4,5-Tetrahydrodipicolinate + NADP+ + H2O <=> (2S,4S)-4-Hydroxy-2,3,4,5-tetrahydrodipicolinate + NADPH + H+ (R04199, EC 1.17.1.8). Catalysed by 4-hydroxy-tetrahydrodipicolinate reductase: dapB.
(5) 2,3,4,5-Tetrahydrodipicolinate => N-Succinyl-2-L-amino-6-oxoheptanedioate. Succinyl-CoA + 2,3,4,5-Tetrahydrodipicolinate + H2O <=> CoA + N-Succinyl-2-L-amino-6-oxoheptanedioate (R04365, EC 2.3.1.117). Catalysed by 2,3,4,5-tetrahydropyridine-2,6-dicarboxylate N-succinyltransferase: dapD (AB1723_02530).
(6) N-Succinyl-2-L-amino-6-oxoheptanedioate <=> N-Succinyl-LL-2,6-diaminoheptanedioate. Reaction R04475.
(7) N-Succinyl-LL-2,6-diaminoheptanedioate => LL-2,6-Diaminoheptanedioate. N-Succinyl-LL-2,6-diaminoheptanedioate + H2O <=> Succinate + LL-2,6-Diaminoheptanedioate (R02734, EC 3.5.1.18). Catalysed by succinyl-diaminopimelate desuccinylase: dapE (AB1723_02540).
(8) LL-2,6-Diaminoheptanedioate <=> meso-2,6-Diaminoheptanedioate (R02735, EC 5.1.1.7). Catalysed by diaminopimelate epimerase: dapF (AB1723_12115).
(9) meso-2,6-Diaminoheptanedioate => L-Lysine. Reaction R00451.

Further reactions:
* meso-2,6-Diaminoheptanedioate => UDP-N-acetylmuramoyl-L-alanyl-gamma-D-glutamyl-meso-2,6-diaminopimelate. ATP + UDP-N-acetylmuramoyl-L-alanyl-D-glutamate + meso-2,6-Diaminoheptanedioate <=> ADP + Orthophosphate + UDP-N-acetylmuramoyl-L-alanyl-gamma-D-glutamyl-meso-2,6-diaminopimelate (R02788, EC 6.3.2.13). Catalysed by UDP-N-acetylmuramoyl-L-alanyl-D-glutamate--2,6-diaminopimelate ligase: AB1723_18650.
* UDP-N-acetylmuramoyl-L-alanyl-gamma-D-glutamyl-meso-2,6-diaminopimelate => UDP-N-acetylmuramoyl-L-alanyl-D-glutamyl-6-carboxy-L-lysyl-D-alanyl-D-alanine. ATP + UDP-N-acetylmuramoyl-L-alanyl-gamma-D-glutamyl-meso-2,6-diaminopimelate + D-Alanyl-D-alanine <=> ADP + Orthophosphate + UDP-N-acetylmuramoyl-L-alanyl-D-glutamyl-6-carboxy-L-lysyl-D-alanyl-D-alanine (R04617, EC 6.3.2.10). Catalysed by UDP-N-acetylmuramoyl-tripeptide--D-alanyl-D-alanine ligase: murF (AB1723_18655).
* L-Homoserine <=> L-Aspartate 4-semialdehyde. L-Homoserine + NAD+ <=> L-Aspartate 4-semialdehyde + NADH + H+ (R01773, EC 1.1.1.3). Catalysed by homoserine dehydrogenase: AB1723_10005; bifunctional aspartokinase / homoserine dehydrogenase 1: thrA.
* L-Homoserine <=> L-Aspartate 4-semialdehyde. L-Homoserine + NADP+ <=> L-Aspartate 4-semialdehyde + NADPH + H+ (R01775, EC 1.1.1.3). Catalysed by homoserine dehydrogenase: AB1723_10005; bifunctional aspartokinase / homoserine dehydrogenase 1: thrA.

Modules complete in this genome:
* Lysine biosynthesis, succinyl-DAP pathway, aspartate => lysine (M00016)
